Organism: Aidingimonas halophila. Proteins placed by automatic annotation (unreviewed entries).

Sub-pathway: L-homoserine from L-aspartate
Step 1 of 3: aspartate kinase (EC 2.7.2.4). Genes: SAMN05443545_102373 (A0A1H2VCN9)
  L-aspartate + ATP = 4-phospho-L-aspartate + ADP [RHEA:23776]
Step 2 of 3: aspartate-semialdehyde dehydrogenase (EC 1.2.1.11). Genes: asd (SAMN05443545_106276, A0A1H3DFN1)
  L-aspartate 4-semialdehyde + phosphate + NADP(+) = 4-phospho-L-aspartate + NADPH + H(+) [RHEA:24284]
Step 3 of 3: homoserine dehydrogenase (EC 1.1.1.3). Genes: SAMN05443545_102485 (A0A1H2VSN8)
  L-homoserine + NAD(+) = L-aspartate 4-semialdehyde + NADH + H(+) [RHEA:15757]

Sub-pathway: O-succinyl-L-homoserine from L-homoserine
Step 1 of 1: homoserine O-succinyltransferase (EC 2.3.1.46). Genes: metXS (SAMN05443545_103439, A0A1H2YE61)
  L-homoserine + succinyl-CoA = O-succinyl-L-homoserine + CoA [RHEA:22008]

Sub-pathway: L-homocysteine from O-succinyl-L-homoserine
Step 1 of 1. Genes: metZ (SAMN05443545_106266, A0A1H3DF59)
  O-succinyl-L-homoserine + hydrogen sulfide = L-homocysteine + succinate [RHEA:27826]

Sub-pathway: L-methionine from L-homocysteine (MetE route)
Step 1 of 1: 5-methyltetrahydropteroyltriglutamate--homocysteine S-methyltransferase (EC 2.1.1.14). Genes: metE (SAMN05443545_104143, A0A1H2ZGI6)
  5-methyltetrahydropteroyltri-L-glutamate + L-homocysteine = tetrahydropteroyltri-L-glutamate + L-methionine [RHEA:21196]

Sub-pathway: L-methionine from L-homocysteine (MetH route)
Step 1 of 1: methionine synthase (EC 2.1.1.13). Genes: SAMN05443545_105255 (A0A1H3BKK6)
  (6S)-5-methyl-5,6,7,8-tetrahydrofolate + L-homocysteine = (6S)-5,6,7,8-tetrahydrofolate + L-methionine [RHEA:11172]

Pathway: L-methionine biosynthesis via de novo pathway (amino-acid biosynthesis) in Aidingimonas halophila.
